Organism: Selaginella moellendorffii
Source: MapMan bin assignment (PLAZA 5.0)

Genes assigned to this bin (3):
- SMO134G0212
- SMO236G0073
- SMO356G0686

MapMan bin: Cell wall organisation > cell wall proteins > hydroxyproline-rich glycoprotein activities > extensin activities > LRR-domain extensin
Identifier: 21.4.1.3.2
Parent bin: Cell wall organisation > cell wall proteins > hydroxyproline-rich glycoprotein activities > extensin activities
